Phosphatidylethanolamine biosynthesis in Dyadobacter sediminis

Class: Phospholipid metabolism. Proteins placed by automatic annotation (unreviewed entries).

Sub-pathway: phosphatidylethanolamine from CDP-diacylglycerol
Step 2 of 2: phosphatidylserine decarboxylase (EC 4.1.1.65). Genes: psd (FEM55_20740, A0A5R9K7X9)
  a 1,2-diacyl-sn-glycero-3-phospho-L-serine + H(+) = a 1,2-diacyl-sn-glycero-3-phosphoethanolamine + CO2 [RHEA:20828]
